Transcriptional regulation by RUNX1

Organism: Danio rerio
Source: Reactome R-DRE-8878171

Inferred computationally, by protein orthology, from the curated human pathway; names of forms and residue numbers follow that pathway's proteins.

Parent pathway: Generic Transcription Pathway
Sub-pathways:
- RUNX1 regulates estrogen receptor mediated transcription
- RUNX1 and FOXP3 control the development of regulatory T lymphocytes (Tregs)
- Regulation of RUNX1 Expression and Activity
- RUNX1 regulates transcription of genes involved in differentiation of keratinocytes
- RUNX1 interacts with co-factors whose precise effect on RUNX1 targets is not known
- RUNX1 regulates genes involved in megakaryocyte differentiation and platelet function
- RUNX1 regulates transcription of genes involved in BCR signaling
- RUNX1 regulates transcription of genes involved in differentiation of HSCs

References, PMID: 23045283, 21906677, 16024660, 15156186, 22150309, 9566865, 23148227, 24449215, 25123279, 12217689, 23613270, 22201794, 23442798, 26165925, 16446143, 16446142, 19350569, 12732176, 16446141, 15213471, 19235904, 21091910, 11257229

Members (sub-pathways included) (116): A0A0N4SUD2, A0A0R4IE41, A8E7N8, E7F4T8, E7FE07, F8W2F9, F8W3Z2, R4GE15, adrm1, auts2a, bmi1a, cbfb, cbx2, cbx7a, cbx8a, ccnd1, ccnd2a, ccnd3, ccndx, cdk6, csnk2a2b, csnk2b, ctsk, elf2b, esr1, foxp3a, gata1a, gata2a, gata3, h2af1al, h2ax, h2ax1, h2az2a, h2az2b, hdac1, hipk2, hist1h2a10, hist1h2a3, hist1h2a4, hist1h2a6, hist2h2l, hist2h3ca1, itchb, kat2b, kmt2a, ldb1a, lmo1, lmo2, pbrm1, pcgf5b, phc2a, phc2b, prmt1, prmt6, psma1, psma2a, psma2b, psma3, psma4, psma5, psma6a, psmb1, psmb13a, psmb2, psmb3, psmb5, psmb6, psmc1a, psmc2, psmc3, psmc4, psmc5, psmc6, psmd1, psmd11b, psmd12, psmd13, psmd14, psmd3, psmd6, psmd7, psmd8, rnf2, rps27a, runx1, rybpb, serpinb1, serpinb1l2, si:ch1073-153i20.5, si:ch1073-159d7.11, si:ch1073-159d7.2, si:ch211-113a14.25, si:dkey-23a13.22, si:dkey-261m9.19, si:dkey-261m9.6, sin3aa, sin3b, smarca4a, smarcb1a, smarcc1a, smarcc1b, smarcc2, smarcd1, smarcd2, tal1, tal2, tcf12, tcf3b, tp73, uba52, ubc, yaf2, yap1, zgc:173585, zgc:173587, zgc:194989